MapMan bin: RNA biosynthesis > transcriptional regulation > C2C2 transcription factor superfamily > transcription factor (BBX-CO)
Species: Trochodendron aralioides
Database: MapMan bin assignment (PLAZA 5.0)
Identifier: 15.5.1.2
Parent bin: RNA biosynthesis > transcriptional regulation > C2C2 transcription factor superfamily

Genes assigned to this bin (23):
TAR624G0679, TAR374G1713, TAR626G0596, TAR620G0001, TAR633G2024, TAR622G0145, TAR627G0834, TAR624G0817, TAR629G2218, TAR622G0070, TAR374G0409, TAR629G0884, TAR383G0207, TAR636G1228, TAR371G1165, TAR629G1754, TAR371G0296, TAR371G1296, TAR629G2853, TAR622G0905, TAR371G0423, TAR622G0041, TAR371G0621
